MapMan bin: RNA biosynthesis > transcriptional regulation > transcriptional repression > LEUNIG-SEUSS repressor complex
Species: Punica granatum
Database: MapMan bin assignment (PLAZA 5.0)
Identifier: 15.5.51.6
Parent bin: RNA biosynthesis > transcriptional regulation > transcriptional repression
Child terms with annotated genes: RNA biosynthesis > transcriptional regulation > transcriptional repression > LEUNIG-SEUSS repressor complex > component LUG/LUH (8); RNA biosynthesis > transcriptional regulation > transcriptional repression > LEUNIG-SEUSS repressor complex > adapter component SEU/SLK (3)

RNA biosynthesis > transcriptional regulation > transcriptional repression > LEUNIG-SEUSS repressor complex > component LUG/LUH (8):
- PGR044G0509
- PGR044G1421
- PGR083G1558
- PGR083G2075
- PGR102G0674
- PGR102G2756
- PGR102G2938
- PGR142G1073

RNA biosynthesis > transcriptional regulation > transcriptional repression > LEUNIG-SEUSS repressor complex > adapter component SEU/SLK (3):
PGR142G0206, PGR042G1127, PGR044G1174
